Proteasomal Pup-dependent pathway in Actinokineospora spheciospongiae

Class: Protein degradation. Proteins placed by automatic annotation (unreviewed entries).

Other members. Genes: pafA (UO65_6551, W7IN52), pup (UO65_1752, W7IRE4), prcB (UO65_1751, W7J1J4), prcA (UO65_1750, W7J1T7)
